Organism: Nocardia macrotermitis. Proteins placed by automatic annotation (unreviewed entries).

Member: UDP-glucose 4-epimerase (EC 5.1.3.2). Genes: galE (NRB20_07100, A0A7K0CVW7)
  UDP-alpha-D-glucose = UDP-alpha-D-galactose [RHEA:22168]
Other members. Genes: galT (NRB20_63270, A0A7K0DBP1)

Pathway: galactose metabolism (carbohydrate metabolism) in Nocardia macrotermitis.
